A KEGG organism pathway
Organism: Caldinitratiruptor microaerophilus (Prokaryotes > Bacteria > Clostridia > Caldinitratiruptor)
Projected from a reference pathway through KEGG orthologs, so not all of it need apply to this organism.

Genes
- caldi_15260: hypothetical protein [K02945]
- rpsB (caldi_04670): 30S ribosomal protein S2 [K02967]
- rpsC (caldi_33160): 30S ribosomal protein S3 [K02982]
- rpsD (caldi_33380): 30S ribosomal protein S4 [K02986]
- rpsE (caldi_33270): 30S ribosomal protein S5 [K02988]
- rpsF (caldi_29380): 30S ribosomal protein S6 [K02990]
- rpsG (caldi_33060): 30S ribosomal protein S7 [K02992]
- rpsH (caldi_33240): 30S ribosomal protein S8 [K02994]
- rpsI (caldi_33460): 30S ribosomal protein S9 [K02996]
- caldi_33090: 30S ribosomal protein S10 [K02946]
- rpsK (caldi_33370): 30S ribosomal protein S11 [K02948]
- rpsL (caldi_33050): 30S ribosomal protein S12 [K02950]
- rpsM (caldi_33360): 30S ribosomal protein S13 [K02952]
- caldi_33230: 30S ribosomal protein S14 [K02954]
- rpsO (caldi_04990): 30S ribosomal protein S15 [K02956]
- caldi_16930: 30S ribosomal protein S16 [K02959]
- rpsQ (caldi_33190): 30S ribosomal protein S17 [K02961]
- caldi_29360: 30S ribosomal protein S18 [K02963]
- rpsS (caldi_33140): 30S ribosomal protein S19 [K02965]
- caldi_25400: hypothetical protein [K02968]
- rpsU (caldi_25080): 30S ribosomal protein S21 [K02970]
- rplA (caldi_32510): 50S ribosomal protein L1 [K02863]
- rplB (caldi_33130): 50S ribosomal protein L2 [K02886]
- rplC (caldi_33100): 50S ribosomal protein L3 [K02906]
- rplD (caldi_33110): 50S ribosomal protein L4 [K02926]
- caldi_33220: 50S ribosomal protein L5 [K02931]
- rplF (caldi_33250): 50S ribosomal protein L6 [K02933]
- rplL (caldi_32990): 50S ribosomal protein L7/L12 [K02935]
- caldi_29340: 50S ribosomal protein L9 [K02939]
- caldi_32980: 50S ribosomal protein L10 [K02864]
- rplK (caldi_32500): 50S ribosomal protein L11 [K02867]
- rplM (caldi_33450): 50S ribosomal protein L13 [K02871]
- rplN (caldi_33200): 50S ribosomal protein L14 [K02874]
- rplO (caldi_33290): 50S ribosomal protein L15 [K02876]
- rplP (caldi_33170): 50S ribosomal protein L16 [K02878]
- rplQ (caldi_33400): 50S ribosomal protein L17 [K02879]
- rplR (caldi_33260): 50S ribosomal protein L18 [K02881]
- caldi_16880: 50S ribosomal protein L19 [K02884]
- rplT (caldi_19260): 50S ribosomal protein L20 [K02887]
- rplU (caldi_25550): 50S ribosomal protein L21 [K02888]
- caldi_33150: 50S ribosomal protein L22 [K02890]
- rplW (caldi_33120): 50S ribosomal protein L23 [K02892]
- rplX (caldi_33210): 50S ribosomal protein L24 [K02895]
- caldi_25530: 50S ribosomal protein L27 [K02899]
- caldi_17370: 50S ribosomal protein L28 [K02902]
- rpmC (caldi_33180): 50S ribosomal protein L29 [K02904]
- rpmD (caldi_33280): 50S ribosomal protein L30 [K02907]
- caldi_28740: 50S ribosomal protein L31 [K02909]
- rpmF (caldi_17080): 50S ribosomal protein L32 [K02911]
- rpmG (caldi_32320): 50S ribosomal protein L33 [K02913]
- rpmH (caldi_29610): 50S ribosomal protein L34 [K02914]
- rpmI (caldi_19270): 50S ribosomal protein L35 [K02916]
- rplGB (caldi_33040): ribosome-associated protein L7Ae-like [K07590]
- caldi_r00010: 16S ribosomal RNA [K01977]

This pathway is Ribosome - Caldinitratiruptor microaerophilus.
KEGG pathway cmic03010
Class: Genetic Information Processing > Translation
